Organism: Alteripontixanthobacter maritimus. Proteins placed by automatic annotation (unreviewed entries).

Sub-pathway: phenylpyruvate from prephenate
Step 1 of 1: prephenate dehydratase (EC 4.2.1.51). Genes: HME9302_01741 (A0A369Q836)
  prephenate + H(+) = 3-phenylpyruvate + CO2 + H2O [RHEA:21648]

Pathway: L-phenylalanine biosynthesis (amino-acid biosynthesis) in Alteripontixanthobacter maritimus.
